Organism: Agrobacterium tomkonis CFBP 6623. Proteins placed by automatic annotation (unreviewed entries).

Sub-pathway: isopentenyl diphosphate from 1-deoxy-D-xylulose 5-phosphate
Step 1 of 6: 1-deoxy-D-xylulose-5-phosphate reductoisomerase (EC 1.1.1.267). Genes: dxr (AGR3A_Cc20137, A0A1S7P5D4)
  2-C-methyl-D-erythritol 4-phosphate + NADP(+) = 1-deoxy-D-xylulose 5-phosphate + NADPH + H(+) [RHEA:13717]
Step 3 of 6: 4-(cytidine 5'-diphospho)-2-C-methyl-D-erythritol kinase (EC 2.7.1.148). Genes: ispE (AGR3A_Cc420066, A0A1S7Q915)
  4-CDP-2-C-methyl-D-erythritol + ATP = 4-CDP-2-C-methyl-D-erythritol 2-phosphate + ADP + H(+) [RHEA:18437]
Step 4 of 6: 2-C-methyl-D-erythritol 2,4-cyclodiphosphate synthase (EC 4.6.1.12); 2-C-methyl-D-erythritol 4-phosphate cytidylyltransferase (EC 2.7.7.60). Genes: ispDF (AGR3A_Cc260058, A0A1S7PHR5)
  4-CDP-2-C-methyl-D-erythritol 2-phosphate = 2-C-methyl-D-erythritol 2,4-cyclic diphosphate + CMP [RHEA:23864]
  2-C-methyl-D-erythritol 4-phosphate + CTP + H(+) = 4-CDP-2-C-methyl-D-erythritol + diphosphate [RHEA:13429]
Step 5 of 6: (E)-4-hydroxy-3-methylbut-2-enyl-diphosphate synthase (flavodoxin) (EC 1.17.7.3). Genes: ispG (AGR3A_Cc20022, A0A1S7P2W5)
  (2E)-4-hydroxy-3-methylbut-2-enyl diphosphate + oxidized [flavodoxin] + H2O + 2 H(+) = 2-C-methyl-D-erythritol 2,4-cyclic diphosphate + reduced [flavodoxin] [RHEA:43604]
Step 6 of 6: 4-hydroxy-3-methylbut-2-enyl diphosphate reductase (EC 1.17.7.4). Genes: ispH (AGR3A_Cc380039, A0A1S7Q2C9)
  dimethylallyl diphosphate + 2 oxidized [2Fe-2S]-[ferredoxin] + H2O = (2E)-4-hydroxy-3-methylbut-2-enyl diphosphate + 2 reduced [2Fe-2S]-[ferredoxin] + 2 H(+) [RHEA:24825]
  isopentenyl diphosphate + 2 oxidized [2Fe-2S]-[ferredoxin] + H2O = (2E)-4-hydroxy-3-methylbut-2-enyl diphosphate + 2 reduced [2Fe-2S]-[ferredoxin] + 2 H(+) [RHEA:24488]

Pathway: isopentenyl diphosphate biosynthesis via DXP pathway (isoprenoid biosynthesis) in Agrobacterium tomkonis CFBP 6623.
